A KEGG organism pathway
Organism: Nereida sp. NH-UV-3 (Prokaryotes > Bacteria > Alphaproteobacteria > Nereida)
The steps and any description are KEGG's general ones. This genome's genes are matched to them by orthology.
Only part of this genome's gene assignments is listed here.

Reactions:
(R)-2-Methylmalate <=> 2-Methylmaleate. (R)-2-Methylmalate <=> 2-Methylmaleate + H2O (R03896, EC 4.2.1.35). Catalysed by 3-isopropylmalate/(R)-2-methylmalate dehydratase large subunit: leuC (NeNHUV3_14700).
2-Methylmaleate <=> D-erythro-3-Methylmalate. 2-Methylmaleate + H2O <=> D-erythro-3-Methylmalate (R03898, EC 4.2.1.35). Catalysed by 3-isopropylmalate/(R)-2-methylmalate dehydratase large subunit: leuC.
D-erythro-3-Methylmalate <=> 2-Oxobutanoate. 2-Oxobutanoate + CO2 + NADH + H+ <=> D-erythro-3-Methylmalate + NAD+ (R00994, EC 1.1.1.85). Catalysed by 3-isopropylmalate dehydrogenase: leuB (NeNHUV3_14660).
Pyruvate => (S)-2-Acetolactate. (S)-2-Acetolactate + CO2 <=> 2 Pyruvate (R00226, EC 2.2.1.6). Catalysed by acetolactate synthase I/III small subunit: ilvH (NeNHUV3_01220).
Propanoyl-CoA + Glyoxylate <=> L-erythro-3-Methylmalyl-CoA (R00934, EC 4.1.3.24). Catalysed by malyl-CoA/(S)-citramalyl-CoA lyase: mcl1 (NeNHUV3_12560).
Itaconate <=> Itaconyl-CoA. ATP + Itaconate + CoA <=> ADP + Orthophosphate + Itaconyl-CoA (R02404, EC 6.2.1.5). Catalysed by succinyl-CoA synthetase alpha subunit: sucD (NeNHUV3_20230); succinyl-CoA synthetase beta subunit: sucC (NeNHUV3_20240).
(3S)-Citramalyl-CoA <=> Pyruvate. (3S)-Citramalyl-CoA <=> Acetyl-CoA + Pyruvate (R00237, EC 4.1.3.25). Catalysed by malyl-CoA/(S)-citramalyl-CoA lyase: mcl1.

The pathway described above: C5-Branched dibasic acid metabolism - Nereida sp. NH-UV-3
KEGG pathway ner00660
Class: Metabolism > Carbohydrate metabolism
